A KEGG organism pathway
Organism: Giardia lamblia (Eukaryotes > Protists > Metamonada > Diplomonads)
Projected from a reference pathway through KEGG orthologs, so not all of it need apply to this organism.
Only part of this genome's gene assignments is listed here.

[Reactions]
- Palmitoyl-CoA => 3-Dehydrosphinganine. Palmitoyl-CoA + L-Serine <=> 3-Dehydrosphinganine + CoA + CO2 (R01281, EC 2.3.1.50). Catalysed by serine palmitoyltransferase: GL50803_0014374.

This pathway is Sphingolipid metabolism - Giardia lamblia.
KEGG pathway gla00600
Class: Metabolism > Lipid metabolism
